L-valine degradation in Micrococcus cohnii

Class: Amino-acid degradation. Proteins placed by automatic annotation (unreviewed entries).

Member: 3-hydroxyisobutyrate dehydrogenase (EC 1.1.1.31). Genes: HDA30_000014 (A0A7W7DY42)
  3-hydroxy-2-methylpropanoate + NAD(+) = 2-methyl-3-oxopropanoate + NADH + H(+) [RHEA:17681]
